Oxidative phosphorylation in Microbulbifer rhizosphaerae

Class: Energy metabolism. Proteins placed by automatic annotation (unreviewed entries).

Member: cytochrome-c oxidase (EC 7.1.1.9). Genes: FHS09_003810 (A0A7W4WEU4), FHS09_004450 (A0A7W4WG25)
  4 Fe(II)-[cytochrome c] + O2 + 8 H(+)(in) = 4 Fe(III)-[cytochrome c] + 2 H2O + 4 H(+)(out) [RHEA:11436]
Other members. Genes: FHS09_003807 (A0A7W4WEX6)
